Organism: Pseudonocardia benzenivorans CB1190. Proteins placed by automatic annotation (unreviewed entries).

Member: tRNA (guanine(46)-N(7))-methyltransferase (EC 2.1.1.33). Genes: trmB (Psed_6635, F4CXR7)
  guanosine(46) in tRNA + S-adenosyl-L-methionine = N(7)-methylguanosine(46) in tRNA + S-adenosyl-L-homocysteine [RHEA:42708]

Pathway: N(7)-methylguanine-tRNA biosynthesis (trna modification) in Pseudonocardia benzenivorans CB1190.
